Amino acid metabolism > biosynthesis > aspartate family > aspartate-derived amino acids > methionine > L-homocysteine S-methyltransferase activities
Cyanidioschyzon merolae, MapMan bin assignment (Mercator4 X4, Ensembl Plants 39)

Identifier: 4.1.2.2.6.2
Parent bin: Amino acid metabolism > biosynthesis > aspartate family > aspartate-derived amino acids > methionine
Child terms with annotated genes: Amino acid metabolism > biosynthesis > aspartate family > aspartate-derived amino acids > methionine > L-homocysteine S-methyltransferase activities > cobalamine-independent methionine synthase (1)

Amino acid metabolism > biosynthesis > aspartate family > aspartate-derived amino acids > methionine > L-homocysteine S-methyltransferase activities > cobalamine-independent methionine synthase (1):
CYME_CMJ234C
